Organism: Pacificitalea manganoxidans. Proteins placed by automatic annotation (unreviewed entries).

Sub-pathway: L-glutamate from L-proline
Step 2 of 2: L-glutamate gamma-semialdehyde dehydrogenase (EC 1.2.1.88); proline dehydrogenase (EC 1.5.5.2). Genes: CBW24_02165 (A0A291LW37)
  L-glutamate 5-semialdehyde + NAD(+) + H2O = L-glutamate + NADH + 2 H(+) [RHEA:30235]
  L-proline + a quinone = (S)-1-pyrroline-5-carboxylate + a quinol + H(+) [RHEA:23784]

Pathway: L-proline degradation into L-glutamate (amino-acid degradation) in Pacificitalea manganoxidans.
